Clusters of the STRING functional association network
Organism: Streptomyces seoulensis

Mixed, incl. Thiamine diphosphate metabolic process, and Biotin metabolic process: thiC, GCA_000725795_01113, thiS, thiO, D0Z67_07375, D0Z67_07365, thiE, D0Z67_07350, D0Z67_02735, D0Z67_02730, moeZ, D0Z67_19380, rsgA, thiL, thiD, D0Z67_03295, bioB, bioA, bioD, rsgA-2, D0Z67_07110, hemA-2
Thiamine diphosphate metabolic process, and ThiF family: thiC, GCA_000725795_01113, thiS, thiO, thiE, moeZ, D0Z67_19380, rsgA, thiL, thiD, rsgA-2, D0Z67_07110
Thiamine diphosphate metabolic process: thiC, thiS, thiE, moeZ, thiD
Biotin metabolic process: D0Z67_03295, bioB, bioA, bioD, hemA-2
Cytoplasmic translation, and tRNA-binding: rpoA, rpsM, rplE, rpsQ, rplB
Mixed, incl. Phosphopantetheine, and Fatty acid synthase activity: D0Z67_27240, D0Z67_27245, D0Z67_27250, D0Z67_27255, D0Z67_27260, D0Z67_27265, D0Z67_28000, D0Z67_28205, D0Z67_08685, fabF, acpP, fabH, D0Z67_08545, D0Z67_05045, fabH-2, D0Z67_12250, D0Z67_12245, D0Z67_12240, D0Z67_12230, D0Z67_12225, D0Z67_12220, GCA_000725795_01742, D0Z67_12210, D0Z67_12170, D0Z67_00890, D0Z67_25685, D0Z67_22545, D0Z67_22550, D0Z67_22675, fabG, fabI, D0Z67_26645, D0Z67_26650, D0Z67_26655, D0Z67_26660, D0Z67_21835, D0Z67_21840, D0Z67_21845, D0Z67_16675, D0Z67_27165, D0Z67_27155, D0Z67_27145, D0Z67_27135, D0Z67_27130, D0Z67_27125, D0Z67_27110, D0Z67_00255, D0Z67_22525, D0Z67_22435, D0Z67_22430, D0Z67_22425, D0Z67_22405, fabH-3
Mixed, incl. Polyketide synthase, phosphopantetheine-binding domain, and MbtH-like domain: D0Z67_27240, D0Z67_27245, D0Z67_27250, D0Z67_27255, D0Z67_27260, D0Z67_27265, D0Z67_28205, D0Z67_08685, D0Z67_05045, D0Z67_12170, D0Z67_00890, D0Z67_25685, D0Z67_22545, D0Z67_22550, D0Z67_22675, D0Z67_26650, D0Z67_26655, D0Z67_26660, D0Z67_21835, D0Z67_21840, D0Z67_21845, D0Z67_16675, D0Z67_27165, D0Z67_27155, D0Z67_27145, D0Z67_27135, D0Z67_27130, D0Z67_27125, D0Z67_27110, D0Z67_00255, D0Z67_22525, D0Z67_22435, D0Z67_22430, D0Z67_22425, D0Z67_22405
Polyketide synthase, phosphopantetheine-binding domain, and MbtH-like domain: D0Z67_27240, D0Z67_27245, D0Z67_27250, D0Z67_27255, D0Z67_27260, D0Z67_27265, D0Z67_08685, D0Z67_12170, D0Z67_22545, D0Z67_22550, D0Z67_26650, D0Z67_26655, D0Z67_26660, D0Z67_21835, D0Z67_21840, D0Z67_21845, D0Z67_16675, D0Z67_27165, D0Z67_27155, D0Z67_27145, D0Z67_27135, D0Z67_27130, D0Z67_27125, D0Z67_27110, D0Z67_00255, D0Z67_22525, D0Z67_22435, D0Z67_22430, D0Z67_22425, D0Z67_22405
Polyketide synthase, phosphopantetheine-binding domain, and MbtH-like domain: D0Z67_27240, D0Z67_27245, D0Z67_27250, D0Z67_27255, D0Z67_27260, D0Z67_27265, D0Z67_22545, D0Z67_22550, D0Z67_26650, D0Z67_26655, D0Z67_26660, D0Z67_21840, D0Z67_21845, D0Z67_16675, D0Z67_27165, D0Z67_27155, D0Z67_27145, D0Z67_27135, D0Z67_27130, D0Z67_27125, D0Z67_27110, D0Z67_00255, D0Z67_22435, D0Z67_22430, D0Z67_22425
Polyketide synthase, phosphopantetheine-binding domain, and MbtH-like domain: D0Z67_27240, D0Z67_27245, D0Z67_27255, D0Z67_27260, D0Z67_27265, D0Z67_22545, D0Z67_22550, D0Z67_26650, D0Z67_26655, D0Z67_26660, D0Z67_21840, D0Z67_27165, D0Z67_27155, D0Z67_27145, D0Z67_27135, D0Z67_27130, D0Z67_27125, D0Z67_00255, D0Z67_22425
Polyketide synthase, phosphopantetheine-binding domain: D0Z67_27240, D0Z67_27245, D0Z67_27255, D0Z67_27265, D0Z67_22545, D0Z67_22550, D0Z67_26655, D0Z67_27145, D0Z67_27135, D0Z67_27130, D0Z67_22425
Polyketide synthase, phosphopantetheine-binding domain: D0Z67_27265, D0Z67_22545, D0Z67_22550, D0Z67_26655, D0Z67_27145, D0Z67_22425
Condensation domain, and MbtH-like domain: D0Z67_27260, D0Z67_26650, D0Z67_26660, D0Z67_21840, D0Z67_27165, D0Z67_27155, D0Z67_27125
Fatty acid synthase activity, and Acyl carrier activity: D0Z67_28000, fabF, acpP, fabH, D0Z67_08545, fabH-2, D0Z67_12250, D0Z67_12245, D0Z67_12240, D0Z67_12230, D0Z67_12225, D0Z67_12220, GCA_000725795_01742, D0Z67_12210, fabG, fabI, fabH-3
Fatty acid biosynthesis, and Acyl transferase domain: D0Z67_28000, fabF, acpP, fabH, D0Z67_08545, fabG, fabI, fabH-3
Mixed, incl. 3-Oxoacyl-[acyl-carrier-protein (ACP)] synthase III, and Acyl carrier activity: D0Z67_12230, D0Z67_12225, D0Z67_12220, GCA_000725795_01742, D0Z67_12210
ANL, N-terminal domain, and Alpha/beta hydrolase fold-3: D0Z67_27385, D0Z67_09215, D0Z67_07510, D0Z67_00785, D0Z67_25560, D0Z67_26795, D0Z67_16725, D0Z67_22540, D0Z67_22530, D0Z67_24235
ANL, N-terminal domain: D0Z67_09215, D0Z67_25560, D0Z67_22540, D0Z67_22530, D0Z67_24235
Mixed, incl. Immune inhibitor A peptidase M6, and Sulfate permease family: D0Z67_15565, D0Z67_28580, D0Z67_24965, D0Z67_24860, GCA_000725795_04563, D0Z67_06570
Mixed, incl. Tetracycline biosynthesis, and Polyketide metabolic process: D0Z67_13095, D0Z67_13090, D0Z67_13085, D0Z67_13080, D0Z67_13075, D0Z67_13070
Oxidoreduction-driven active transmembrane transporter activity, and Ubiquinone: D0Z67_14250, coxB, GCA_000725795_01070, D0Z67_07600, D0Z67_07590, D0Z67_07585, D0Z67_07580, D0Z67_07575, D0Z67_07570, D0Z67_04155, D0Z67_13060, D0Z67_01970, D0Z67_18195, nuoN, D0Z67_17025, D0Z67_17020, nuoK, D0Z67_17010, nuoI, nuoH, D0Z67_16995, nuoB, D0Z67_16985, D0Z67_18910, D0Z67_25275, ctaD, D0Z67_25070, D0Z67_22590, ctaB, D0Z67_06480, D0Z67_06085, D0Z67_26840, D0Z67_10600, nuoD, D0Z67_06600, nuoN-2, D0Z67_16850, D0Z67_16845, nuoK-2, D0Z67_16835, nuoI-2, nuoH-2, D0Z67_16820, nuoF, nuoE, nuoD-2, nuoC, nuoB-2, nuoA, D0Z67_22245, D0Z67_22240, D0Z67_22235, D0Z67_09290
Oxidoreductase activity, acting on NAD(P)H, quinone or similar compound as acceptor, and NAD(P)-binding domain: D0Z67_07590, D0Z67_04155, D0Z67_01970, D0Z67_18195, nuoN, D0Z67_17025, D0Z67_17020, nuoK, D0Z67_17010, nuoI, nuoH, D0Z67_16995, nuoB, D0Z67_16985, D0Z67_25275, D0Z67_25070, D0Z67_22590, D0Z67_26840, D0Z67_10600, nuoD, nuoN-2, D0Z67_16850, D0Z67_16845, nuoK-2, D0Z67_16835, nuoI-2, nuoH-2, D0Z67_16820, nuoF, nuoE, nuoD-2, nuoC, nuoB-2, nuoA, D0Z67_22245, D0Z67_22240, D0Z67_22235, D0Z67_09290
Oxidoreductase activity, acting on NAD(P)H, quinone or similar compound as acceptor: D0Z67_07590, D0Z67_04155, D0Z67_01970, D0Z67_18195, nuoN, D0Z67_17025, D0Z67_17020, nuoK, D0Z67_17010, nuoI, nuoH, D0Z67_16995, nuoB, D0Z67_16985, D0Z67_25275, nuoD, nuoN-2, D0Z67_16850, D0Z67_16845, nuoK-2, D0Z67_16835, nuoI-2, nuoH-2, D0Z67_16820, nuoF, nuoE, nuoD-2, nuoC, nuoB-2, nuoA, D0Z67_09290
Oxidoreductase activity, acting on NAD(P)H, quinone or similar compound as acceptor: nuoN, D0Z67_17025, D0Z67_17020, nuoK, D0Z67_17010, nuoI, nuoH, D0Z67_16995, nuoB, D0Z67_16985, nuoD, nuoN-2, D0Z67_16850, D0Z67_16845, nuoK-2, D0Z67_16835, nuoI-2, nuoH-2, D0Z67_16820, nuoF, nuoE, nuoD-2, nuoC, nuoB-2, nuoA, D0Z67_09290
Oxidoreductase activity, acting on NAD(P)H, quinone or similar compound as acceptor: nuoN, D0Z67_17025, D0Z67_17020, nuoK, D0Z67_17010, nuoI, nuoH, D0Z67_16995, nuoB, D0Z67_16985, nuoD, nuoN-2, nuoE, D0Z67_09290
NADH dehydrogenase (ubiquinone) activity: nuoN, D0Z67_17025, D0Z67_17020, nuoK, D0Z67_17010, D0Z67_16995, nuoB, D0Z67_16985
Quinone: D0Z67_16850, D0Z67_16845, nuoK-2, D0Z67_16835, nuoI-2, nuoH-2, D0Z67_16820, nuoF, nuoD-2, nuoC, nuoB-2, nuoA
Cytochrome-c oxidase activity, and Oxidoreductase activity, acting on diphenols and related substances as donors: D0Z67_14250, coxB, GCA_000725795_01070, D0Z67_07600, D0Z67_07585, D0Z67_07580, D0Z67_07575, D0Z67_07570, D0Z67_13060, D0Z67_18910, ctaD, D0Z67_06600
Cytochrome-c oxidase activity, and Ubiquinol-cytochrome-c reductase activity: coxB, GCA_000725795_01070, D0Z67_07600, D0Z67_07580, D0Z67_07575, D0Z67_07570
HipA-like kinase, and Short-chain dehydrogenase/reductase, conserved site: D0Z67_03580, D0Z67_03595, D0Z67_03600, D0Z67_03605, D0Z67_03610
Mixed, incl. FAD-binding domain, and Tetracycline repressor TetR, C-terminal: D0Z67_15595, D0Z67_15590, D0Z67_15495, D0Z67_27320, D0Z67_27325, D0Z67_27565, D0Z67_09250, D0Z67_07945, rox, D0Z67_13065, D0Z67_12205, D0Z67_11920, D0Z67_02380, D0Z67_18075, D0Z67_18070, D0Z67_17605, D0Z67_26015, D0Z67_23165, D0Z67_03615, D0Z67_03685, D0Z67_26340, D0Z67_26345, D0Z67_09435, D0Z67_09635, D0Z67_21915, D0Z67_22100, D0Z67_24160
Ribonucleoprotein complex, and Metalloexopeptidase activity: D0Z67_14700, D0Z67_08445, map, efp, D0Z67_04285, rplM, infA, map-2, rplO, rpmD, rplR, rplF, rpsH, rpsZ, rplX, rpmC, rplP, rpsC, rplW, rplD, rplC, rpsJ, fusA, rplJ, gltX, D0Z67_10715, rpsB
Mixed, incl. FAD-binding domain, and Cytochrome P450: D0Z67_15595, D0Z67_15495, D0Z67_27565, D0Z67_09250, D0Z67_07945, rox, D0Z67_13065, D0Z67_12205, D0Z67_02380, D0Z67_17605, D0Z67_26015, D0Z67_23165, D0Z67_03615, D0Z67_03685, D0Z67_09435, D0Z67_09635, D0Z67_21915, D0Z67_22100, D0Z67_24160
Mixed, incl. Cytochrome P450, and Steroid biosynthetic process: D0Z67_15495, D0Z67_27565, D0Z67_09250, D0Z67_07945, D0Z67_12205, D0Z67_02380, D0Z67_17605, D0Z67_23165, D0Z67_03615, D0Z67_03685, D0Z67_22100, D0Z67_24160
Mixed, incl. Steroid degradation, and Cytochrome P450, E-class, group I: D0Z67_15495, D0Z67_27565, D0Z67_07945, D0Z67_02380, D0Z67_17605, D0Z67_23165, D0Z67_22100
Mixed, incl. Fatty acid hydroxylase, and Methyltransferase Ppm1/Ppm2/Tcmp: D0Z67_09250, D0Z67_12205, D0Z67_03615, D0Z67_03685, D0Z67_24160
Biosynthesis of type II polyketide products: D0Z67_15595, rox, D0Z67_13065, D0Z67_09635, D0Z67_21915
Tetracycline repressor TetR, C-terminal, and Flavin-dependent monooxygenase TetX: D0Z67_15590, D0Z67_27320, D0Z67_27325, D0Z67_11920, D0Z67_18075, D0Z67_18070, D0Z67_26340, D0Z67_26345
Large ribosomal subunit, and Nucleotide-binding alpha-beta plait domain superfamily: D0Z67_08445, efp, rplM, rplO, rpmD, rplR, rplF, rplX, rpmC, rplP, rplW, rplD, rplC, rplJ, gltX
Large ribosomal subunit: D0Z67_08445, rplO, rpmD, rplR, rplF, rpmC, rplP, rplD, rplC, rplJ
